Biotin biosynthesis in Methylococcus capsulatus str. Bath

Class: Cofactor biosynthesis. Proteins placed by automatic annotation (unreviewed entries).

Sub-pathway: 7,8-diaminononanoate from 8-amino-7-oxononanoate (SAM route)
Step 1 of 1: adenosylmethionine--8-amino-7-oxononanoate transaminase (EC 2.6.1.62). Genes: bioA (MCA0017, Q60CQ9)
  (8S)-8-amino-7-oxononanoate + S-adenosyl-L-methionine = S-adenosyl-4-methylsulfanyl-2-oxobutanoate + (7R,8S)-7,8-diammoniononanoate [RHEA:16861]

Sub-pathway: biotin from 7,8-diaminononanoate
Step 1 of 2: dethiobiotin synthase (EC 6.3.3.3). Genes: bioD (MCA1129, Q609U8)
  (7R,8S)-7,8-diammoniononanoate + CO2 + ATP = (4R,5S)-dethiobiotin + ADP + phosphate + 3 H(+) [RHEA:15805]
